One subsystem of ecModel (Yeast-Species-GEMs, ec_Kluyveromyces_marxianus_GEM), a genome-scale metabolic model of Kluyveromyces marxianus: 374 reactions and 196 genes (part 1 of 2).

1. 2-oxo-4-methyl-3-carboxypentanoate decarboxylation, EC 2.6.1.42
   (2S)-2-isopropyl-3-oxosuccinate + H+ => 4-methyl-2-oxopentanoate + CO2  (cytoplasm)
   Genes: BAT2

2. 4-methyl-2-oxopentanoate decarboxylase, EC 4.1.1.-
   4-methyl-2-oxopentanoate + H+ => 3-methylbutanal + CO2  (cytoplasm)
   Genes: THI3

3. aldehyde dehydrogenase (isoamyl alcohol, NADP), EC 1.1.1.2
   3-methylbutanal + H+ + NADPH => isoamylol + NADP(+)  (cytoplasm)
   Genes: ADH7 or ADH6

4. aldehyde dehydrogenase (acetaldehyde, NADP), EC 1.2.1.4
   acetaldehyde + H2O + NADP(+) => acetate + 2 H+ + NADPH  (cytoplasm)
   Genes: ALD6

5. acetyl-CoA synthetase (No1)
   acetate + ATP + CoA + 2.9551e-08 prot_W0T8F1 => acetyl-CoA + AMP + diphosphate  (cytoplasm)
   Genes: ACS1

6. acetyl-CoA C-acetyltransferase, EC 2.3.1.9
   2 acetyl-CoA => acetoacetyl-CoA + CoA  (cytoplasm)
   Genes: ERG10

7. acetyl-CoA C-acetyltransferase (reversible), EC 2.3.1.9
   acetoacetyl-CoA + CoA => 2 acetyl-CoA  (cytoplasm)
   Genes: ERG10

8. homoserine O-trans-acetylase, EC 2.3.1.31
   acetyl-CoA + L-homoserine => CoA + O-acetyl-L-homoserine  (cytoplasm)
   Genes: MET2

9. cystathionine gamma-synthase, EC 2.5.1.48
   L-cysteine + O-acetyl-L-homoserine => acetate + H+ + L-cystathionine  (cytoplasm)
   Genes: STR2

10. cystathionine g-lyase, EC 4.4.1.1
   H2O + L-cystathionine => 2-oxobutanoate + ammonium + L-cysteine  (cytoplasm)
   Genes: CYS3

11. O-succinylhomoserine lyase (L-cysteine), EC 4.4.1.1
   L-cysteine + O-succinyl-L-homoserine => H+ + L-cystathionine + succinate  (cytoplasm)
   Genes: YLL058W or YML082W or CYS3

12. O-succinylhomoserine lyase (L-cysteine) (reversible), EC 4.4.1.1
   H+ + L-cystathionine + succinate => L-cysteine + O-succinyl-L-homoserine  (cytoplasm)
   Genes: YLL058W or YML082W or CYS3

13. O-acetylhomoserine (thiol)-lyase, EC 2.5.1.47, 2.5.1.49
   methanethiol + O-acetyl-L-homoserine => acetate + H+ + L-methionine  (cytoplasm)
   Genes: MET17

14. O-acetylhomoserine (thiol)-lyase, EC 2.5.1.47, 2.5.1.49
   hydrogen sulfide + O-acetyl-L-homoserine => acetate + H+ + L-homocysteine  (cytoplasm)
   Genes: MET17

15. cystathionine beta-synthase (No1)
   L-homocysteine + L-serine + 1.292e-05 prot_W0T7F7 => H2O + L-cystathionine  (cytoplasm)
   Genes: CYS4

16. hydroxymethylglutaryl CoA synthase (No1)
   acetoacetyl-CoA + acetyl-CoA + H2O + 0.00066934 prot_W0TFZ8 => 3-hydroxy-3-methylglutaryl-CoA + CoA + H+  (cytoplasm)
   Genes: ERG13

17. hydroxymethylglutaryl CoA reductase (No1)
   3-hydroxy-3-methylglutaryl-CoA + 2 H+ + 2 NADPH + 0.012077 prot_W0TEE1 => (R)-mevalonate + CoA + 2 NADP(+)  (cytoplasm)
   Genes: HMG1

18. mevalonate kinase (atp) (No1)
   (R)-mevalonate + ATP + 1.2684e-05 prot_W0T9Z2 => (R)-5-phosphomevalonic acid + ADP + H+  (cytoplasm)
   Genes: ERG12

19. phosphomevalonate kinase (No1)
   (R)-5-phosphomevalonic acid + ATP + 8.1699e-05 prot_W0T3G4 => (R)-5-diphosphomevalonic acid + ADP  (cytoplasm)
   Genes: ERG8

20. mevalonate pyrophoshate decarboxylase (No1)
   (R)-5-diphosphomevalonic acid + ATP + 5.6689e-05 prot_W0T9D3 => ADP + CO2 + isopentenyl diphosphate + phosphate  (cytoplasm)
   Genes: MVD1

21. dimethylallyltranstransferase, EC 2.5.1.1, 2.5.1.10
   isopentenyl diphosphate + prenyl diphosphate(3-) => diphosphate + geranyl diphosphate  (cytoplasm)
   Genes: ERG20

22. geranyltranstransferase, EC 2.5.1.1, 2.5.1.10
   geranyl diphosphate + isopentenyl diphosphate => farnesyl diphosphate + diphosphate  (cytoplasm)
   Genes: ERG20

23. farnesyltranstransferase, EC 2.5.1.-, 2.5.1.1, 2.5.1.10, 2.5.1.29
   farnesyl diphosphate + isopentenyl diphosphate => geranylgeranyl diphosphate + diphosphate  (cytoplasm)
   Genes: BTS1

24. squalene synthase, EC 2.5.1.21
   2 farnesyl diphosphate + H+ + NADPH => 2 diphosphate + NADP(+) + squalene  (cytoplasm)
   Genes: ERG9

25. aldehyde dehydrogenase (indole-3-acetaldehyde, NADP), EC 1.2.1.4
   H2O + indol-3-ylacetaldehyde + NADP(+) => 2 H+ + indole-3-acetate + NADPH  (cytoplasm)
   Genes: ALD6

26. C-3 sterol dehydrogenase, EC 1.1.1.170
   NADP(+) + zymosterol intermediate 1c => CO2 + H+ + NADPH + zymosterol intermediate 2  (cytoplasm)
   Genes: ERG26

27. isocitrate dehydrogenase (NADP), EC 1.1.1.42
   isocitrate + NADP(+) => 2-oxoglutarate + CO2 + NADPH  (cytoplasm)
   Genes: IDP2

28. glutamate synthase (NADH2), EC 1.4.1.14
   2-oxoglutarate + H+ + L-glutamine + NADH => 2 L-glutamate + NAD  (cytoplasm)
   Genes: GLT1

29. 2-aminoadipate transaminase, EC 2.6.1.39, 2.6.1.57, 2.6.1.7
   2-oxoadipic acid + L-glutamate => 2-oxoglutarate + L-2-aminoadipate  (cytoplasm)
   Genes: YER152C or ARO8 or BNA3

30. isoleucine transaminase, EC 2.6.1.42
   2-oxoglutarate + L-isoleucine => (S)-3-methyl-2-oxopentanoate + L-glutamate  (cytoplasm)
   Genes: BAT2

31. 3-methyl-2-oxopentanoate decarboxylase, EC 4.1.1.-, 4.1.1.1, 4.1.1.43, 4.1.1.74
   (S)-3-methyl-2-oxopentanoate + H+ => 2-methylbutanal + CO2  (cytoplasm)
   Genes: THI3 or PDC6 or PDC1 or PDC5

32. aldehyde dehydrogenase (2-methylbutanol, NADP), EC 1.1.1.-, 1.1.1.2
   2-methylbutanal + H+ + NADPH => 2-methylbutanol + NADP(+)  (cytoplasm)
   Genes: ADH7 or YPR1 or ADH6

33. glucose 6-phosphate dehydrogenase (No1)
   D-glucose 6-phosphate + NADP(+) + 3.3467e-06 prot_W0TCY6 => 6-O-phosphono-D-glucono-1,5-lactone + H+ + NADPH  (cytoplasm)
   Genes: ZWF1

34. 6-phosphogluconolactonase, EC 3.1.1.31
   6-O-phosphono-D-glucono-1,5-lactone + H2O => 6-phospho-D-gluconate + H+  (cytoplasm)
   Genes: SOL4 or SOL3

35. phosphogluconate dehydrogenase (No1)
   6-phospho-D-gluconate + NADP(+) + 3.8052e-06 prot_W0T3V9 => CO2 + D-ribulose 5-phosphate + NADPH  (cytoplasm)
   Genes: GND2

36. ribose-5-phosphate isomerase, EC 5.3.1.6
   D-ribulose 5-phosphate => ribose-5-phosphate  (cytoplasm)
   Genes: RKI1

37. phosphoribosylpyrophosphate synthetase, EC 2.7.6.1
   ATP + ribose-5-phosphate => AMP + H+ + PRPP  (cytoplasm)
   Genes: (PRS1 and PRS2) or (PRS1 and PRS3) or (PRS1 and PRS4) or (PRS2 and PRS5) or (PRS4 and PRS5)

38. anthranilate phosphoribosyltransferase, EC 2.4.2.18
   anthranilate + PRPP => diphosphate + N-(5-phospho-beta-D-ribosyl)anthranilate  (cytoplasm)
   Genes: TRP4

39. phosphoribosylanthranilate isomerase, EC 5.3.1.24
   N-(5-phospho-beta-D-ribosyl)anthranilate => 1-(2-carboxyphenylamino)-1-deoxy-D-ribulose 5-phosphate  (cytoplasm)
   Genes: TRP1

40. indole-3-glycerol-phosphate synthase, EC 4.1.1.48, 4.1.3.27
   1-(2-carboxyphenylamino)-1-deoxy-D-ribulose 5-phosphate + H+ => 1-C-(indol-3-yl)glycerol 3-phosphate + CO2 + H2O  (cytoplasm)
   Genes: TRP3

41. tryptophan synthase (indoleglycerol phosphate) (No1)
   1-C-(indol-3-yl)glycerol 3-phosphate + L-serine + 0.012456 prot_W0T8T6 => glyceraldehyde 3-phosphate + H2O + L-tryptophan  (cytoplasm)
   Genes: TRP5

42. glyceraldehyde-3-phosphate dehydrogenase (No1)
   glyceraldehyde 3-phosphate + NAD + phosphate + 9.5785e-06 prot_W0TG93 => 1,3-bisphospho-D-glycerate + H+ + NADH  (cytoplasm)

43. diphosphoglyceromutase (No1)
   1,3-bisphospho-D-glycerate + 5.2411e-07 prot_W0T6W1 => 2,3-bisphospho-D-glyceric acid + H+  (cytoplasm)
   Genes: GPM1

44. diphosphoglyceromutase (reversible) (No1)
   2,3-bisphospho-D-glyceric acid + H+ + 5.2411e-07 prot_W0T6W1 => 1,3-bisphospho-D-glycerate  (cytoplasm)
   Genes: GPM1

45. phosphoglycerate kinase (No1)
   1,3-bisphospho-D-glycerate + ADP + 2.8842e-07 prot_W0T3H5 => 3-phosphonato-D-glycerate(3-) + ATP  (cytoplasm)
   Genes: PGK1

46. phosphoglycerate dehydrogenase (No1)
   3-phosphonato-D-glycerate(3-) + NAD + 8.9318e-07 prot_W0T830 => 3-phospho-hydroxypyruvate + H+ + NADH  (cytoplasm)
   Genes: SER33

47. phosphoserine transaminase, EC 2.6.1.52
   3-phospho-hydroxypyruvate + L-glutamate => 2-oxoglutarate + 3-phospho-serine  (cytoplasm)
   Genes: SER1

48. L-erythro-4-hydroxyglutamate:2-oxoglutarate aminotransferase, EC 2.6.1.1
   2-oxoglutarate + erythro-4-hydroxy-L-glutamic acid => 4-hydroxy-2-oxoglutarate + L-glutamate  (cytoplasm)
   Genes: AAT2

49. glutamate 5-kinase, EC 2.7.2.11
   ATP + L-glutamate => ADP + L-gamma-glutamyl phosphate  (cytoplasm)
   Genes: PRO1

50. glutamate-5-semialdehyde dehydrogenase, EC 1.2.1.41
   H+ + L-gamma-glutamyl phosphate + NADPH => L-glutamic 5-semialdehyde + NADP(+) + phosphate  (cytoplasm)
   Genes: PRO2

51. prephenate dehydrogenase (NADP) (No1)
   NADP(+) + prephenate + 1.0562e-05 prot_W0T6M2 => 3-(4-hydroxyphenyl)pyruvate + CO2 + NADPH  (cytoplasm)
   Genes: TYR1

52. tyrosine transaminase, EC 2.6.1.39, 2.6.1.57
   3-(4-hydroxyphenyl)pyruvate + L-glutamate => 2-oxoglutarate + L-tyrosine  (cytoplasm)
   Genes: ARO8

53. leucine transaminase, EC 2.6.1.42
   2-oxoglutarate + L-leucine => 4-methyl-2-oxopentanoate + L-glutamate  (cytoplasm)
   Genes: BAT2

54. leucine transaminase (reversible), EC 2.6.1.42
   4-methyl-2-oxopentanoate + L-glutamate => 2-oxoglutarate + L-leucine  (cytoplasm)
   Genes: BAT2

55. phenylalanine transaminase, EC 2.6.1.39, 2.6.1.57
   2-oxoglutarate + L-phenylalanine => keto-phenylpyruvate + L-glutamate  (cytoplasm)
   Genes: ARO8

56. tryptophan transaminase, EC 2.6.1.57, 2.6.1.7
   keto-phenylpyruvate + L-tryptophan => indole-3-pyruvate + L-phenylalanine  (cytoplasm)
   Genes: ARO9

57. indole-3-pyruvate decarboxylase, EC 4.1.1.-, 4.1.1.1, 4.1.1.43, 4.1.1.74
   H+ + indole-3-pyruvate => CO2 + indol-3-ylacetaldehyde  (cytoplasm)
   Genes: PDC6 or PDC1 or PDC5

58. aldehyde dehydrogenase (tryptophol, NAD) (No1)
   H+ + indol-3-ylacetaldehyde + NADH + 8.0515e-06 prot_W0TFU0 => NAD + tryptophol  (cytoplasm)
   Genes: SFA1

59. phenylalanine transaminase, EC 2.6.1.57, 2.6.1.7
   L-phenylalanine + pyruvate => keto-phenylpyruvate + L-alanine  (cytoplasm)
   Genes: ARO9

60. phenylalanine transaminase (reversible), EC 2.6.1.39, 2.6.1.57
   keto-phenylpyruvate + L-glutamate => 2-oxoglutarate + L-phenylalanine  (cytoplasm)
   Genes: ARO8

61. tryptophan transaminase, EC 2.6.1.39, 2.6.1.57
   2-oxoglutarate + L-tryptophan => indole-3-pyruvate + L-glutamate  (cytoplasm)
   Genes: ARO8

62. histidinol-phosphate transaminase, EC 2.6.1.9
   3-(imidazol-4-yl)-2-oxopropyl dihydrogen phosphate + L-glutamate => 2-oxoglutarate + L-histidinol phosphate  (cytoplasm)
   Genes: HIS5

63. valine transaminase, EC 2.6.1.42
   2-oxoglutarate + L-valine => 3-methyl-2-oxobutanoate + L-glutamate  (cytoplasm)
   Genes: BAT2

64. 3-methyl-2-oxobutanoate decarboxylase, EC 4.1.1.-, 4.1.1.1, 4.1.1.43, 4.1.1.74
   3-methyl-2-oxobutanoate + H+ => CO2 + isobutyraldehyde  (cytoplasm)
   Genes: PDC6 or PDC1 or PDC5

65. aldehyde dehydrogenase (isobutyl alcohol, NADP), EC 1.1.1.2
   H+ + isobutyraldehyde + NADPH => isobutanol + NADP(+)  (cytoplasm)
   Genes: ADH7 or ADH6

66. aldehyde dehydrogenase (isobutyl alcohol, NAD) (No1)
   H+ + isobutyraldehyde + NADH + 8.0515e-06 prot_W0TFU0 => isobutanol + NAD  (cytoplasm)
   Genes: SFA1

67. valine transaminase (reversible), EC 2.6.1.42
   3-methyl-2-oxobutanoate + L-glutamate => 2-oxoglutarate + L-valine  (cytoplasm)
   Genes: BAT2

68. 2-aminoadipate transaminase (reversible), EC 2.6.1.39, 2.6.1.57, 2.6.1.7
   2-oxoglutarate + L-2-aminoadipate => 2-oxoadipic acid + L-glutamate  (cytoplasm)
   Genes: YER152C or ARO8 or BNA3

69. saccharopine dehydrogenase (NADP, L-glutamate forming), EC 1.5.1.10
   H+ + L-allysine + L-glutamate + NADPH => H2O + L-saccharopine + NADP(+)  (cytoplasm)
   Genes: LYS9

70. saccharopine dehydrogenase (NAD, L-lysine forming) (No1)
   H2O + L-saccharopine + NAD + 1.4775e-05 prot_W0T9U4 => 2-oxoglutarate + H+ + L-lysine + NADH  (cytoplasm)
   Genes: LYS1

71. isocitrate dehydrogenase (NADP) (reversible), EC 1.1.1.42
   2-oxoglutarate + CO2 + NADPH => isocitrate + NADP(+)  (cytoplasm)
   Genes: IDP2

72. cis-aconitate(3-) to isocitrate (reversible), EC 4.2.1.3
   isocitrate => cis-aconitate + H2O  (cytoplasm)
   Genes: ACO1

73. cis-aconitate(3-) to isocitrate, EC 4.2.1.3
   cis-aconitate + H2O => isocitrate  (cytoplasm)
   Genes: ACO1

74. citrate to cis-aconitate(3-), cytoplasmic (reversible), EC 4.2.1.3
   cis-aconitate + H2O => citrate  (cytoplasm)
   Genes: ACO1

75. citrate to cis-aconitate(3-), cytoplasmic, EC 4.2.1.3
   citrate => cis-aconitate + H2O  (cytoplasm)
   Genes: ACO1

76. tyrosine transaminase (reversible), EC 2.6.1.39, 2.6.1.57
   2-oxoglutarate + L-tyrosine => 3-(4-hydroxyphenyl)pyruvate + L-glutamate  (cytoplasm)
   Genes: ARO8

77. tyrosine transaminase, EC 2.6.1.57, 2.6.1.7
   3-(4-hydroxyphenyl)pyruvate + L-alanine => L-tyrosine + pyruvate  (cytoplasm)
   Genes: ARO9

78. tyrosine transaminase (reversible), EC 2.6.1.57, 2.6.1.7
   L-tyrosine + pyruvate => 3-(4-hydroxyphenyl)pyruvate + L-alanine  (cytoplasm)
   Genes: ARO9

79. alanine glyoxylate aminotransferase, EC 2.6.1.44
   glyoxylate + L-alanine => L-glycine + pyruvate  (cytoplasm)
   Genes: AGX1

80. phosphoribosylglycinamidine synthetase, EC 6.3.3.1, 6.3.4.13
   5-phosphoribosylamine + ATP + L-glycine => 5-phospho-ribosyl-glycineamide + ADP + H+ + phosphate  (cytoplasm)
   Genes: ADE5,7

81. glycinamide ribotide transformylase, EC 2.1.2.2
   10-formyl-THF + 5-phospho-ribosyl-glycineamide => 5'-phosphoribosyl-N-formylglycineamide + H+ + THF  (cytoplasm)
   Genes: ADE8

82. 5'-phosphoribosylformyl glycinamidine synthetase, EC 6.3.5.3
   5'-phosphoribosyl-N-formylglycineamide + ATP + H2O + L-glutamine => 5'-phosphoribosyl-N-formylglycineamidine + ADP + H+ + L-glutamate + phosphate  (cytoplasm)
   Genes: ADE6

83. phopshoribosylaminoimidazole synthetase, EC 6.3.3.1, 6.3.4.13
   5'-phosphoribosyl-N-formylglycineamidine + ATP => 5'-phosphoribosyl-5-aminoimidazole + ADP + 2 H+ + phosphate  (cytoplasm)
   Genes: ADE5,7

84. isoleucine transaminase (reversible), EC 2.6.1.42
   (S)-3-methyl-2-oxopentanoate + L-glutamate => 2-oxoglutarate + L-isoleucine  (cytoplasm)
   Genes: BAT2

85. aspartate transaminase (arm)
   2-oxoglutarate + L-aspartate => pmet_r_0216  (cytoplasm)
   Genes: AAT2 or AAT1

86. aspartate transaminase (No1)
   pmet_r_0216 + 8.6266e-07 prot_W0T8Z5 => L-glutamate + oxaloacetate  (cytoplasm)
   Genes: AAT2

87. aspartate transaminase (reversible) (arm)
   L-glutamate + oxaloacetate => pmet_r_0216_REV  (cytoplasm)
   Genes: AAT2 or AAT1

88. aspartate transaminase (reversible) (No1)
   4.8393e-07 prot_W0T8Z5 + pmet_r_0216_REV => 2-oxoglutarate + L-aspartate  (cytoplasm)
   Genes: AAT2

89. ornithine transaminase (No1)
   2-oxoglutarate + ornithine + 1.4065e-07 prot_W0TDF9 => L-glutamate + L-glutamic 5-semialdehyde  (cytoplasm)
   Genes: CAR2

90. argininosuccinate synthase, EC 6.3.4.5
   ATP + L-aspartate + L-citrulline => (N(omega)-L-arginino)succinic acid + AMP + diphosphate + H+  (cytoplasm)
   Genes: ARG1

91. argininosuccinate lyase, EC 4.3.2.1
   (N(omega)-L-arginino)succinic acid => fumarate + L-arginine  (cytoplasm)
   Genes: ARG4

92. fumarase, cytoplasmic, EC 4.2.1.2
   fumarate + H2O => (S)-malate  (cytoplasm)
   Genes: FUM1

93. malate dehydrogenase, cytoplasmic, EC 1.1.1.37
   (S)-malate + NAD => H+ + NADH + oxaloacetate  (cytoplasm)
   Genes: MDH2

94. phosphoenolpyruvate carboxykinase, EC 4.1.1.49
   ATP + oxaloacetate => ADP + CO2 + phosphoenolpyruvate  (cytoplasm)
   Genes: PCK1

95. enolase (reversible), EC 4.2.1.11
   H2O + phosphoenolpyruvate => 2-phospho-D-glyceric acid  (cytoplasm)
   Genes: ERR2 or ENO1 or ENO2 or ERR3 or ERR1

96. enolase, EC 4.2.1.11
   2-phospho-D-glyceric acid => H2O + phosphoenolpyruvate  (cytoplasm)
   Genes: ERR2 or ENO1 or ENO2 or ERR3 or ERR1

97. 3-deoxy-D-arabino-heptulosonate 7-phosphate synthetase (No1)
   D-erythrose 4-phosphate + H2O + phosphoenolpyruvate + 2.2769e-06 prot_W0TBD2 => 7-phospho-2-dehydro-3-deoxy-D-arabino-heptonic acid + phosphate  (cytoplasm)
   Genes: ARO3

98. 3-dehydroquinate synthase (No1)
   7-phospho-2-dehydro-3-deoxy-D-arabino-heptonic acid + 8.9606e-07 prot_W0T9T0 => 3-dehydroquinate + phosphate  (cytoplasm)
   Genes: ARO1

99. 3-dehydroquinate dehydratase (No1)
   3-dehydroquinate + 8.9606e-07 prot_W0T9T0 => 3-dehydroshikimate + H2O  (cytoplasm)
   Genes: ARO1

100. shikimate dehydrogenase (No1)
   3-dehydroshikimate + H+ + NADPH + 2.898e-06 prot_W0T9T0 => NADP(+) + shikimate  (cytoplasm)
   Genes: ARO1

101. shikimate kinase (No1)
   ATP + shikimate + 4.6296e-06 prot_W0T9T0 => 3-phosphoshikimic acid + ADP + H+  (cytoplasm)
   Genes: ARO1

102. 3-phosphoshikimate 1-carboxyvinyltransferase (No1)
   3-phosphoshikimic acid + phosphoenolpyruvate + 8.2672e-06 prot_W0T9T0 => 5-O-(1-carboxyvinyl)-3-phosphoshikimic acid + phosphate  (cytoplasm)
   Genes: ARO1

103. chorismate synthase (No1)
   5-O-(1-carboxyvinyl)-3-phosphoshikimic acid + 0.00031928 prot_W0TGD1 => chorismate + phosphate  (cytoplasm)
   Genes: ARO2

104. anthranilate synthase, EC 4.1.3.27
   chorismate + L-glutamine => anthranilate + H+ + L-glutamate + pyruvate  (cytoplasm)
   Genes: TRP2 and TRP3

105. pyruvate decarboxylase, EC 4.1.1.-, 4.1.1.1, 4.1.1.43, 4.1.1.74
   H+ + pyruvate => acetaldehyde + CO2  (cytoplasm)
   Genes: PDC6 or PDC1 or PDC5

106. acetaldehyde condensation, EC 4.1.1.-, 4.1.1.1, 4.1.1.43, 4.1.1.74
   2 acetaldehyde => (R)-acetoin  (cytoplasm)
   Genes: PDC6 or PDC1 or PDC5

107. pyruvate decarboxylase (acetoin-forming), EC 4.1.1.-, 4.1.1.1, 4.1.1.43, 4.1.1.74
   acetaldehyde + H+ + pyruvate => (R)-acetoin + CO2  (cytoplasm)
   Genes: PDC6 or PDC1 or PDC5

108. alcohol dehydrogenase, (acetaldehyde to ethanol), EC 1.1.1.1
   acetaldehyde + H+ + NADH => ethanol + NAD  (cytoplasm)
   Genes: ADH5 or ADH1

109. alcohol dehydrogenase (ethanol to acetaldehyde), EC 1.1.1.1
   ethanol + NAD => acetaldehyde + H+ + NADH  (cytoplasm)
   Genes: ADH2

110. chorismate mutase (No1)
   chorismate + 7.6947e-07 prot_W0THU4 => prephenate  (cytoplasm)
   Genes: ARO7

111. prephenate dehydratase, EC 4.2.1.51
   H+ + prephenate => CO2 + H2O + keto-phenylpyruvate  (cytoplasm)
   Genes: PHA2

112. phenylalanine transaminase (reversible), EC 2.6.1.57, 2.6.1.7
   keto-phenylpyruvate + L-alanine => L-phenylalanine + pyruvate  (cytoplasm)
   Genes: ARO9

113. pyruvate kinase (No1)
   ADP + H+ + phosphoenolpyruvate + 1.1973e-06 prot_W0TDT2 => ATP + pyruvate  (cytoplasm)
   Genes: PYK2

114. phosphoglycerate mutase (reversible) (arm)
   2-phospho-D-glyceric acid => pmet_r_0893_REV  (cytoplasm)
   Genes: YOR283W or GPM1

115. phosphoglycerate mutase (reversible) (No1)
   5.2411e-07 prot_W0T550 + pmet_r_0893_REV => 3-phosphonato-D-glycerate(3-)  (cytoplasm)
   Genes: YOR283W

116. phosphoglycerate mutase (arm)
   3-phosphonato-D-glycerate(3-) => pmet_r_0893  (cytoplasm)
   Genes: YOR283W or GPM1

117. phosphoglycerate mutase (No1)
   pmet_r_0893 + 5.2411e-07 prot_W0T550 => 2-phospho-D-glyceric acid  (cytoplasm)
   Genes: YOR283W

118. phosphoglycerate mutase (No2)
   5.2411e-07 prot_W0T6W1 + pmet_r_0893 => 2-phospho-D-glyceric acid  (cytoplasm)
   Genes: GPM1

119. phosphoglycerate kinase (reversible) (No1)
   3-phosphonato-D-glycerate(3-) + ATP + 7.8468e-07 prot_W0T3H5 => 1,3-bisphospho-D-glycerate + ADP  (cytoplasm)
   Genes: PGK1

120. glyceraldehyde-3-phosphate dehydrogenase (reversible) (No1)
   1,3-bisphospho-D-glycerate + H+ + NADH + 3.7742e-06 prot_W0TG93 => glyceraldehyde 3-phosphate + NAD + phosphate  (cytoplasm)

121. transaldolase (No1)
   glyceraldehyde 3-phosphate + sedoheptulose 7-phosphate + 2.1368e-05 prot_W0TCV6 => D-erythrose 4-phosphate + D-fructose 6-phosphate  (cytoplasm)
   Genes: TAL1

122. transketolase 2 (No1)
   D-erythrose 4-phosphate + D-xylulose 5-phosphate + 2.851e-06 prot_W0THR5 => D-fructose 6-phosphate + glyceraldehyde 3-phosphate  (cytoplasm)
   Genes: TKL2

123. glutamine-fructose-6-phosphate transaminase, EC 2.6.1.16
   D-fructose 6-phosphate + L-glutamine => alpha-D-glucosamine 6-phosphate + L-glutamate  (cytoplasm)
   Genes: GFA1

124. phosphoglucosamine mutase (reversible) (No1)
   alpha-D-glucosamine 6-phosphate + 9.4482e-05 prot_W0TFE1 => alpha-D-glucosamine 1-phosphate  (cytoplasm)
   Genes: PCM1

125. phosphoglucosamine mutase (No1)
   alpha-D-glucosamine 1-phosphate + 9.4482e-05 prot_W0TFE1 => alpha-D-glucosamine 6-phosphate  (cytoplasm)
   Genes: PCM1

126. phosphofructokinase (No1)
   ATP + D-fructose 6-phosphate + 7.7809e-07 prot_W0T4J4 => ADP + D-fructose 1,6-bisphosphate + H+  (cytoplasm)
   Genes: PFK1

127. fructose-bisphosphatase, EC 3.1.3.11
   D-fructose 1,6-bisphosphate + H2O => D-fructose 6-phosphate + phosphate  (cytoplasm)
   Genes: FBP1

128. glucose-6-phosphate isomerase (reversible) (No1)
   D-fructose 6-phosphate + 4.2735e-07 prot_W0T4R5 => D-glucose 6-phosphate  (cytoplasm)
   Genes: PGI1

129. myo-inositol-1-phosphate synthase, EC 5.5.1.4
   D-glucose 6-phosphate => 1D-myo-inositol 1-phosphate  (cytoplasm)
   Genes: INO1

130. phosphoglucomutase, EC 5.4.2.2
   D-glucose 6-phosphate => D-glucose 1-phosphate  (cytoplasm)
   Genes: PGM2 or PGM1

131. phosphoglucomutase (reversible), EC 5.4.2.2
   D-glucose 1-phosphate => D-glucose 6-phosphate  (cytoplasm)
   Genes: PGM2 or PGM1

132. glucose-6-phosphate isomerase (No1)
   D-glucose 6-phosphate + 2.7778e-07 prot_W0T4R5 => D-fructose 6-phosphate  (cytoplasm)
   Genes: PGI1

133. mannose-6-phosphate isomerase (reversible) (No1)
   D-fructose 6-phosphate + 1.9701e-06 prot_W0TDA2 => D-mannose 6-phosphate  (cytoplasm)
   Genes: PMI40

134. mannose-6-phosphate isomerase (No1)
   D-mannose 6-phosphate + 1.3889e-05 prot_W0TDA2 => D-fructose 6-phosphate  (cytoplasm)
   Genes: PMI40

135. transaldolase (reversible) (No1)
   D-erythrose 4-phosphate + D-fructose 6-phosphate + 1.213e-05 prot_W0TCV6 => glyceraldehyde 3-phosphate + sedoheptulose 7-phosphate  (cytoplasm)
   Genes: TAL1

136. fructose-bisphosphate aldolase (reversible) (No1)
   dihydroxyacetone phosphate + glyceraldehyde 3-phosphate + 0.13889 prot_W0T9W3 => D-fructose 1,6-bisphosphate  (cytoplasm)
   Genes: FBA1

137. fructose-bisphosphate aldolase (No1)
   D-fructose 1,6-bisphosphate + 6.0386e-06 prot_W0T9W3 => dihydroxyacetone phosphate + glyceraldehyde 3-phosphate  (cytoplasm)
   Genes: FBA1

138. triose-phosphate isomerase (No1)
   dihydroxyacetone phosphate + 5.5556e-07 prot_W0TDE9 => glyceraldehyde 3-phosphate  (cytoplasm)
   Genes: TPI1

139. transketolase 1 (reversible) (No1)
   glyceraldehyde 3-phosphate + sedoheptulose 7-phosphate + 2.851e-06 prot_W0THR5 => D-xylulose 5-phosphate + ribose-5-phosphate  (cytoplasm)
   Genes: TKL2

140. transketolase 1 (No1)
   D-xylulose 5-phosphate + ribose-5-phosphate + 2.851e-06 prot_W0THR5 => glyceraldehyde 3-phosphate + sedoheptulose 7-phosphate  (cytoplasm)
   Genes: TKL2

141. transketolase 2 (reversible) (No1)
   D-fructose 6-phosphate + glyceraldehyde 3-phosphate + 2.851e-06 prot_W0THR5 => D-erythrose 4-phosphate + D-xylulose 5-phosphate  (cytoplasm)
   Genes: TKL2

142. sedoheptulose 1,7-bisphosphate D-glyceraldehyde-3-phosphate-lyase (reversible) (No1)
   D-erythrose 4-phosphate + dihydroxyacetone phosphate + 0.13889 prot_W0T9W3 => sedoheptulose 1,7-bisphosphate  (cytoplasm)
   Genes: FBA1

143. sedoheptulose bisphosphatase, EC 3.1.3.37
   sedoheptulose 1,7-bisphosphate => phosphate + sedoheptulose 7-phosphate  (cytoplasm)
   Genes: SHB17

144. phosphofructokinase (s7p) (No1)
   ATP + sedoheptulose 7-phosphate + 7.7809e-07 prot_W0T4J4 => ADP + H+ + sedoheptulose 1,7-bisphosphate  (cytoplasm)
   Genes: PFK1

145. sedoheptulose 1,7-bisphosphate D-glyceraldehyde-3-phosphate-lyase (No1)
   sedoheptulose 1,7-bisphosphate + 0.092593 prot_W0T9W3 => D-erythrose 4-phosphate + dihydroxyacetone phosphate  (cytoplasm)
   Genes: FBA1

146. D-fructose 1-phosphate D-glyceraldehyde-3-phosphate-lyase (reversible) (No1)
   D-glyceraldehyde + dihydroxyacetone phosphate + 0.13889 prot_W0T9W3 => D-fructose 1-phosphate  (cytoplasm)
   Genes: FBA1

147. D-fructose 1-phosphate D-glyceraldehyde-3-phosphate-lyase (No1)
   D-fructose 1-phosphate + 4.5687e-05 prot_W0T9W3 => D-glyceraldehyde + dihydroxyacetone phosphate  (cytoplasm)
   Genes: FBA1

148. ribulose 5-phosphate 3-epimerase (reversible) (No1)
   D-xylulose 5-phosphate + 2.1368e-07 prot_W0TD99 => D-ribulose 5-phosphate  (cytoplasm)
   Genes: RPE1

149. ribulose 5-phosphate 3-epimerase (No1)
   D-ribulose 5-phosphate + 2.1368e-07 prot_W0TD99 => D-xylulose 5-phosphate  (cytoplasm)
   Genes: RPE1

150. triose-phosphate isomerase (reversible) (No1)
   glyceraldehyde 3-phosphate + 1.6633e-08 prot_W0TDE9 => dihydroxyacetone phosphate  (cytoplasm)
   Genes: TPI1

151. phosphopentomutase (reversible), EC 5.4.2.2, 5.4.2.7
   ribose-5-phosphate => alpha-D-ribose 1-phosphate(2-)  (cytoplasm)
   Genes: PGM1 or PGM2 or PRM15

152. phosphopentomutase, EC 5.4.2.2, 5.4.2.7
   alpha-D-ribose 1-phosphate(2-) => ribose-5-phosphate  (cytoplasm)
   Genes: PGM1 or PGM2 or PRM15

153. ribose-5-phosphate isomerase (reversible), EC 5.3.1.6
   ribose-5-phosphate => D-ribulose 5-phosphate  (cytoplasm)
   Genes: RKI1

154. phosphomannomutase (reversible) (No1)
   D-mannose 6-phosphate + 2.775e-05 prot_W0TE22 => D-mannose 1-phosphate  (cytoplasm)
   Genes: SEC53

155. phosphomannomutase (No1)
   D-mannose 1-phosphate + 6.3131e-05 prot_W0TE22 => D-mannose 6-phosphate  (cytoplasm)
   Genes: SEC53

156. UTP-glucose-1-phosphate uridylyltransferase (No1)
   D-glucose 1-phosphate + H+ + UTP + 2.9728e-06 prot_W0TEV0 => diphosphate + UDP-D-glucose  (cytoplasm)
   Genes: UGP1

157. UDPglucose 4-epimerase, EC 5.1.3.2, 5.1.3.3
   UDP-D-glucose => UDP-D-galactose  (cytoplasm)
   Genes: GAL10

158. UDPglucose 4-epimerase (reversible), EC 5.1.3.2, 5.1.3.3
   UDP-D-galactose => UDP-D-glucose  (cytoplasm)
   Genes: GAL10

159. UTP-glucose-1-phosphate uridylyltransferase (reversible) (No1)
   diphosphate + UDP-D-glucose + 4.3745e-05 prot_W0TEV0 => D-glucose 1-phosphate + H+ + UTP  (cytoplasm)
   Genes: UGP1

160. UDP-N-acetylglucosamine diphosphorylase, EC 2.7.7.23
   H+ + N-acetyl-alpha-D-glucosamine 1-phosphate + UTP => diphosphate + UDP-N-acetyl-alpha-D-glucosamine  (cytoplasm)
   Genes: QRI1

161. UDP-N-acetylglucosamine diphosphorylase (reversible), EC 2.7.7.23
   diphosphate + UDP-N-acetyl-alpha-D-glucosamine => H+ + N-acetyl-alpha-D-glucosamine 1-phosphate + UTP  (cytoplasm)
   Genes: QRI1

162. phosphoacetylglucosamine mutase (reversible) (No1)
   N-acetyl-alpha-D-glucosamine 1-phosphate + 9.4482e-05 prot_W0TFE1 => N-acetyl-D-glucosamine 6-phosphate  (cytoplasm)
   Genes: PCM1

163. phosphoacetylglucosamine mutase (No1)
   N-acetyl-D-glucosamine 6-phosphate + 9.4482e-05 prot_W0TFE1 => N-acetyl-alpha-D-glucosamine 1-phosphate  (cytoplasm)
   Genes: PCM1

164. mevalonate kinase (UTP) (No1)
   (R)-mevalonate + UTP + 1.2684e-05 prot_W0T9Z2 => (R)-5-phosphomevalonic acid + H+ + UDP  (cytoplasm)
   Genes: ERG12

165. phosphoglycerate mutase (reversible) (No2)
   5.2411e-07 prot_W0T6W1 + pmet_r_0893_REV => 3-phosphonato-D-glycerate(3-)  (cytoplasm)
   Genes: GPM1

166. malate dehydrogenase, cytoplasmic (reversible), EC 1.1.1.37
   H+ + NADH + oxaloacetate => (S)-malate + NAD  (cytoplasm)
   Genes: MDH2

167. fumarase, cytoplasmic (reversible), EC 4.2.1.2
   (S)-malate => fumarate + H2O  (cytoplasm)
   Genes: FUM1

168. argininosuccinate lyase (reversible), EC 4.3.2.1
   fumarate + L-arginine => (N(omega)-L-arginino)succinic acid  (cytoplasm)
   Genes: ARG4

169. argininosuccinate synthase (reversible), EC 6.3.4.5
   (N(omega)-L-arginino)succinic acid + AMP + diphosphate + H+ => ATP + L-aspartate + L-citrulline  (cytoplasm)
   Genes: ARG1

170. phosphoribosyl amino imidazolesuccinocarbozamide synthetase, EC 6.3.2.6
   ATP + L-aspartate + phosphoribosyl-carboxy-aminoimidazole => 5'-phosphoribosyl-4-(N-succinocarboxamide)-5-aminoimidazole + ADP + H+ + phosphate  (cytoplasm)
   Genes: ADE1

171. adenylosuccinate lyase (AICAR) (No1)
   5'-phosphoribosyl-4-(N-succinocarboxamide)-5-aminoimidazole + 3.7037e-05 prot_W0T7J6 => AICAR + fumarate  (cytoplasm)
   Genes: ADE13

172. phosphoribosylaminoimidazolecarboxamide formyltransferase, EC 2.1.2.3, 3.5.4.10
   10-formyl-THF + AICAR => phosphoribosyl-formamido-carboxamide + THF  (cytoplasm)
   Genes: ADE16 or ADE17

173. inosine monophosphate cyclohydrolase, EC 2.1.2.3, 3.5.4.10
   phosphoribosyl-formamido-carboxamide => H2O + IMP  (cytoplasm)
   Genes: ADE16 or ADE17

174. inosine monophosphate cyclohydrolase (reversible), EC 2.1.2.3, 3.5.4.10
   H2O + IMP => phosphoribosyl-formamido-carboxamide  (cytoplasm)
   Genes: ADE16 or ADE17

175. phosphoribosylaminoimidazolecarboxamide formyltransferase (reversible), EC 2.1.2.3, 3.5.4.10
   phosphoribosyl-formamido-carboxamide + THF => 10-formyl-THF + AICAR  (cytoplasm)
   Genes: ADE16 or ADE17

176. glycine hydroxymethyltransferase, EC 2.1.2.1
   L-serine + THF => 5,10-methylenetetrahydrofolate + H2O + L-glycine  (cytoplasm)
   Genes: SHM2

177. glycine hydroxymethyltransferase (reversible), EC 2.1.2.1
   5,10-methylenetetrahydrofolate + H2O + L-glycine => L-serine + THF  (cytoplasm)
   Genes: SHM2

178. L-serine deaminase, EC 4.3.1.17, 4.3.1.19
   L-serine => ammonium + pyruvate  (cytoplasm)
   Genes: CHA1

179. adenylosuccinate lyase (reversible) (No1)
   AMP + fumarate + 9.5785e-05 prot_W0T7J6 => adenylo-succinate  (cytoplasm)
   Genes: ADE13

180. adenylosuccinate lyase (No1)
   adenylo-succinate + 3.7037e-05 prot_W0T7J6 => AMP + fumarate  (cytoplasm)
   Genes: ADE13

181. aspartate kinase (No1)
   ATP + L-aspartate + 1.2237e-06 prot_W0TC56 => 4-phospho-L-aspartate + ADP  (cytoplasm)
   Genes: HOM3

182. aspartate-semialdehyde dehydrogenase, EC 1.2.1.11
   4-phospho-L-aspartate + H+ + NADPH => L-aspartate 4-semialdehyde + NADP(+) + phosphate  (cytoplasm)
   Genes: HOM2

183. homoserine dehydrogenase (NADH), EC 1.1.1.3
   H+ + L-aspartate 4-semialdehyde + NADH => L-homoserine + NAD  (cytoplasm)
   Genes: HOM6

184. homoserine dehydrogenase (NADP), EC 1.1.1.3
   H+ + L-aspartate 4-semialdehyde + NADPH => L-homoserine + NADP(+)  (cytoplasm)
   Genes: HOM6

185. arginase (No1)
   H2O + L-arginine + 0.0010288 prot_W0TCC3 => ornithine + urea  (cytoplasm)
   Genes: CAR1

186. ornithine carbamoyltransferase, EC 2.1.3.3
   carbamoyl phosphate + ornithine => H+ + L-citrulline + phosphate  (cytoplasm)
   Genes: ARG3

187. ornithine decarboxylase, EC 4.1.1.17
   H+ + ornithine => CO2 + putrescine  (cytoplasm)
   Genes: SPE1

188. aspartate transaminase (reversible) (No2)
   4.8393e-07 prot_W0T718 + pmet_r_0216_REV => 2-oxoglutarate + L-aspartate  (cytoplasm)
   Genes: AAT1

189. aspartate transaminase (No2)
   pmet_r_0216 + 8.6266e-07 prot_W0T718 => L-glutamate + oxaloacetate  (cytoplasm)
   Genes: AAT1

190. phosphoserine phosphatase (L-serine), EC 3.1.3.3
   3-phospho-serine + H2O => L-serine + phosphate  (cytoplasm)
   Genes: SER2

191. phosphoribosylpyrophosphate amidotransferase (No1)
   H2O + L-glutamine + PRPP + 9.7982e-05 prot_W0T3E2 => 5-phosphoribosylamine + diphosphate + L-glutamate  (cytoplasm)
   Genes: ADE4

192. aldehyde dehydrogenase (2-methylbutanol, NAD) (No1)
   2-methylbutanal + H+ + NADH + 8.0515e-06 prot_W0TFU0 => 2-methylbutanol + NAD  (cytoplasm)
   Genes: SFA1

193. L-aminoadipate-semialdehyde dehydrogenase (NADPH), EC 1.2.1.31, 1.2.1.95, 2.7.8.7
   ATP + H+ + L-2-aminoadipate + NADPH => AMP + diphosphate + L-allysine + NADP(+)  (cytoplasm)
   Genes: LYS2 and LYS5

194. isopentenyl-diphosphate D-isomerase, EC 5.3.3.2
   isopentenyl diphosphate => prenyl diphosphate(3-)  (cytoplasm)
   Genes: IDI1

195. isopentenyl-diphosphate D-isomerase (reversible), EC 5.3.3.2
   prenyl diphosphate(3-) => isopentenyl diphosphate  (cytoplasm)
   Genes: IDI1

196. mevalonate kinase (ctp) (No1)
   (R)-mevalonate + CTP + 1.2684e-05 prot_W0T9Z2 => (R)-5-phosphomevalonic acid + CDP + H+  (cytoplasm)
   Genes: ERG12

197. nucleoside diphosphate kinase (No1)
   ATP + CDP + 1.0522e-06 prot_W0T4F5 => ADP + CTP  (cytoplasm)
   Genes: YNK1

198. mevalonate kinase (gtp) (No1)
   (R)-mevalonate + GTP + 1.2684e-05 prot_W0T9Z2 => (R)-5-phosphomevalonic acid + GDP + H+  (cytoplasm)
   Genes: ERG12

199. aldehyde dehydrogenase (isoamyl alcohol, NAD) (No1)
   3-methylbutanal + H+ + NADH + 8.0515e-06 prot_W0TFU0 => isoamylol + NAD  (cytoplasm)
   Genes: SFA1

200. 3',5'-bisphosphate nucleotidase, EC 3.1.3.7
   adenosine 3',5'-bismonophosphate + H2O => AMP + phosphate  (cytoplasm)
   Genes: MET22

201. acetyl-CoA C-acyltransferase (palmitoyl-CoA), EC 2.3.1.16
   3-oxooctadecanoyl-CoA + CoA => acetyl-CoA + palmitoyl-CoA  (peroxisome)
   Genes: POT1

202. citrate synthase, peroxisomal, EC 2.3.3.16
   acetyl-CoA + H2O + oxaloacetate => citrate + CoA + H+  (peroxisome)
   Genes: CIT2

203. acetyl-CoA C-acyltransferase (tetracosanoyl-CoA), EC 2.3.1.16
   3-oxohexacosanoyl-CoA + CoA => acetyl-CoA + tetracosanoyl-CoA  (peroxisome)
   Genes: POT1

Subsystem: Biosynthesis of antibiotics